Organism: Rattus norvegicus (translated from human by orthology)
Modification: phosphorylation
Evidence: text mining, prediction, high-throughput screens or automatic expansion of pathway diagrams; not curated as such by hand; the effect may be indirect

Proteins and sites reported downstream:
- Rela: Ser535 [REACH; PMID 22383703]

Upstream protein: Srsf1